Coenzyme metabolism > NAD/NADP biosynthesis > nicotinamide/nicotinate mononucleotide adenylyltransferase
Beta vulgaris, MapMan bin assignment (PLAZA 5.0)

Identifier: 7.9.3
Parent bin: Coenzyme metabolism > NAD/NADP biosynthesis

Genes assigned to this bin (1):
- EL10Ac1g00341
